UDP-alpha-D-xylose biosynthesis in Derxia gummosa DSM 723

Class: Nucleotide-sugar biosynthesis. Proteins placed by automatic annotation (unreviewed entries).

Other members. Genes: A0A8B6XCA1
